A KEGG organism pathway
Organism: Clostridioides difficile 630 (Prokaryotes > Bacteria > Clostridia > Clostridioides)
The steps and any description are KEGG's general ones. This genome's genes are matched to them by orthology.

Interactions and regulation (reference wiring, genes placed by orthology)
  Key: -> activation, -| inhibition, => induced expression, =| repressed expression, --- binding, -+- dissociation, ..> indirect effect, -/- lost interaction, ... state change.
  cdtR => cdtR; agrD; agrB
  luxS is linked to R-THMF (relation type not given)
  spaK/cprK/CD630_04850 [nisK] -> cprR/spaR/CD630_04860 [nisR] (phosphorylation)
  cprR/spaR/CD630_04860 [nisR] => CD630_01610 [nisT]; spaK/cprK/CD630_04850 [nisK]; cprR/spaR/CD630_04860 [nisR]; spaF/cprA; spaE/cprB; spaG/cprC

Genes
  luxS (CD630_35980): S-ribosylhomocysteine lyase (Autoinducer-2 production protein luxS) (AI-2 synthesis protein) [K07173; EC 4.4.1.21]
  hfq (CD630_19740): Hfq-like RNA chaperone [K03666]
  kdpE (CD630_18300): Two-component response regulator KdpE [K07667]
  CD630_05210: Two-component response regulator [K07667]
  CD630_26120: putative amino acid permease [K20265]
  ribD (CD630_17000): Riboflavin biosynthesis protein ribD [Includes: Diaminohydroxyphosphoribosylaminopyrimidine deaminase; 5-amino-6-(5-phosphoribosylamino)uracil reductase] [K11752; EC 3.5.4.26, 1.1.1.193]
  CD630_14160: putative membrane protein [K09936]
  agrD (CD630_27491): Autoinducer prepeptide [K07800]
  agrB (CD630_27500): Accessory gene regulator [K07813]
  cdtR (CD630_26030): Clostridium difficile binary toxin regulatory gene, LytTR family [K07707]
  tcdB (CD630_06600): Toxin B [K11063]
  tcdA (CD630_06630): Toxin A [K11063]
  CD630_16880: Two-component response regulator [K14983]
  appA (CD630_26720): ABC-type transport system, oligopeptide-family solute-binding protein [K02035]
  oppA (CD630_08550): ABC-type transport system, oligopeptide-family extracellular solute-binding protein [K02035]
  appB (CD630_26730): ABC-type transport system, oligopeptide-family permease protein [K02033]
  oppB (CD630_08530): ABC-type transport system, oligopeptide-family permease [K02033]
  appC (CD630_26740): ABC-type transport system, oligopeptide-family permease protein [K02034]
  oppC (CD630_08540): ABC-type transport system, oligopeptide-family permease [K02034]
  ABC-type transport system (CD630_26710): putative oligopeptide transport system [K02031]
  oppD (CD630_08560): ABC-type transport system, ATP-binding component [K02031]
  ABC-type transport system (CD630_26700): putative oligopeptide transport system [K02032]
  oxaA1 (CD630_36780): Sporulation membrane protein SpoIIIJ [K03217]
  secE (CD630_00590): Preprotein translocase SecE subunit [K03073]
  secG (CD630_31691): Protein-export membrane protein SecG [K03075]
  SecY (CD630_00900): Preprotein translocase SecY subunit [K03076]
  CD630_28010: preprotein translocase, yajc subunit [K03210]
  secA1 (CD630_01430): Protein translocase subunit SecA1 [K03070; EC 7.4.2.8]
  secA2 (CD630_27920): Protein translocase subunit secA 2 [K03070; EC 7.4.2.8]
  ftsY (CD630_12510): signal recognition particle receptor [K03110]
  ffh (CD630_12520): Signal recognition particle protein [K03106; EC 3.6.5.4]
  spo0A (CD630_12140): Stage 0 sporulation protein A [K07699]
  CD630_01610: ABC-type transport system, multidrug-family ATP-binding protein [K20485]
  spaK (CD630_04820): Two-component sensor histidine kinase [K20487; EC 2.7.13.3]
  cprK (CD630_13520): Two-component sensor histidine kinase [K20487; EC 2.7.13.3]
  CD630_04850: Two-component sensor histidine kinase [K20487; EC 2.7.13.3]
  CD630_04860: Two-component response regulator [K20488]
  cprR (CD630_33200): Two-component response regulator [K20488]
  spaR (CD630_04810): Two-component response regulator [K20488]
  spaF (CD630_04780): ABC-type transport system,lantibiotic/multidrug-family ATP-binding protein [K20490]
  cprA (CD630_13490): ABC-type transport system,lantibiotic/multidrug-family ATP-binding protein [K20490]
  spaE (CD630_04790): ABC-type transport system,lantibiotic/multidrug-family permease [K20491]
  cprB (CD630_13500): ABC-type transport system,lantibiotic/multidrug-family permease [K20491]
  spaG (CD630_04800): ABC-type transport system,lantibiotic/multidrug-family permease [K20492]
  cprC (CD630_13510): ABC-type transport system,lantibiotic/multidrug-family permease [K20492]

The pathway described above: Quorum sensing - Clostridioides difficile 630
KEGG pathway cdf02024
Class: Cellular Processes > Cellular community - prokaryotes

Quorum sensing (QS) is a regulatory system that allows bacteria to share information about cell density and adjust gene expression accordingly. All QS bacteria produce and release chemical signal molecules called autoinducers (AIs) that increase in concentration as a function of cell density. The most commonly studied AIs belong to one of the following three categories: acylated homoserine lactones, also referred to as AI-1, used by Gram-negative bacteria; peptide signals, used by Gram-positive bacteria; and AI-2, used by both Gram-negative and Gram-positive bacteria. QS can be divided into at least 4 steps: production of AIs by the bacterial cell; release of AIs, either actively or passively, into the surrounding environment; recognition of AIs by specific receptors; and leading to changes in gene regulation once they exceed a threshold concentration. The processes controlled by QS include virulence, competence, conjugation, antibiotic production, motility, sporulation, and biofilm formation.
